Organism: Fundicoccus culcitae DM20194951, genome GCF_024661895.1 (Bacilli); 8 of 12 orthologous groups of one pathway present.

- AtpA, FoF1-type ATP synthase, alpha subunit (COG0056; EC 7.1.2.2): NRE15_RS14060 (WP_313795008.1, 501 aa)
  ATP + H2O + 4 H(+)(in) = ADP + phosphate + 5 H(+)(out)
- AtpD, FoF1-type ATP synthase, beta subunit (COG0055; EC 7.1.2.2): NRE15_RS14070 (WP_313795009.1, 487 aa)
  ATP + H2O + 4 H(+)(in) = ADP + phosphate + 5 H(+)(out)
- AtpG, FoF1-type ATP synthase, gamma subunit (COG0224; EC 7.1.2.2): NRE15_RS14065 (WP_313793493.1, 314 aa)
  ATP + H2O + 4 H(+)(in) = ADP + phosphate + 5 H(+)(out)
- AtpH, FoF1-type ATP synthase, delta subunit (COG0712; EC 7.1.2.2): NRE15_RS14055 (WP_313793492.1, 134 aa)
  ATP + H2O + 4 H(+)(in) = ADP + phosphate + 5 H(+)(out)
- AtpC, FoF1-type ATP synthase, epsilon subunit (COG0355; EC 7.1.2.2): NRE15_RS14075 (WP_313793494.1, 146 aa)
  ATP + H2O + 4 H(+)(in) = ADP + phosphate + 5 H(+)(out)
- AtpB, FoF1-type ATP synthase, membrane subunit a (COG0356; EC 7.1.2.2): NRE15_RS14040 (WP_313793489.1, 239 aa)
  ATP + H2O + 4 H(+)(in) = ADP + phosphate + 5 H(+)(out)
- AtpF, FoF1-type ATP synthase, membrane subunit b or b' (COG0711; EC 7.1.2.2): NRE15_RS14050 (WP_313793491.1, 170 aa)
  ATP + H2O + 4 H(+)(in) = ADP + phosphate + 5 H(+)(out)
- AtpE, FoF1-type ATP synthase, membrane subunit c/Archaeal/vacuolar-type H+-ATPase, subunit K (COG0636; EC 7.1.2.2): NRE15_RS14045 (WP_313793490.1, 72 aa)
  ATP + H2O + 4 H(+)(in) = ADP + phosphate + 5 H(+)(out)
Not found in this genome: AtpI (COG3312), AtpZ (COG5336), Atp1 (COG5756), AtpR (COG5757)

Pathway or system: FoF1-type ATP synthase.
